Organism: Cucumis sativus. Proteins placed by automatic annotation (unreviewed entries).

Sub-pathway: prephenate from chorismate
Step 1 of 1: chorismate mutase (EC 5.4.99.5). Genes: Csa_5G638330 (A0A0A0KUD8), Csa_4G651960 (A0A0A0L0D3), Csa_3G824230 (A0A0A0LHN7)
  chorismate = prephenate [RHEA:13897]

Pathway: prephenate biosynthesis (metabolic intermediate biosynthesis) in Cucumis sativus.
